1,3-β-D-glucan biosynthesis

Organism: Citrus sinensis
Source: SweetorangeCyc enzyme list, placed on PMN pathways by enzyme name (computationally predicted pathway/genome database)

Reactions in order:
1. UDP-α-D-glucose + a 1,3-β-D-glucan => a 1,3-β-D-glucan + UDP (EC 2.4.1.34; 13-BETA-GLUCAN-SYNTHASE-RXN)
   enzyme: callose synthase, encoded by ORANGE1.1G045737M.G, ORANGE1.1G000171M.G, ORANGE1.1G000179M.G, ORANGE1.1G000385M.G, ORANGE1.1G037960M.G, ORANGE1.1G040336M.G, ORANGE1.1G041778M.G, ORANGE1.1G001473M.G, ORANGE1.1G021025M.G, ORANGE1.1G028998M.G, ORANGE1.1G000259M.G, ORANGE1.1G000585M.G, ORANGE1.1G000180M.G, ORANGE1.1G000165M.G, ORANGE1.1G000258M.G

Genes (15): ORANGE1.1G045737M.G, ORANGE1.1G000171M.G, ORANGE1.1G000179M.G, ORANGE1.1G000385M.G, ORANGE1.1G037960M.G, ORANGE1.1G040336M.G, ORANGE1.1G041778M.G, ORANGE1.1G001473M.G, ORANGE1.1G021025M.G, ORANGE1.1G028998M.G, ORANGE1.1G000259M.G, ORANGE1.1G000585M.G, ORANGE1.1G000180M.G, ORANGE1.1G000165M.G, ORANGE1.1G000258M.G

Identifier: PWY-6773
Synonyms: callose biosynthesis
Pathway class: Polysaccharide Biosynthesis
Evidence in the reference record: computational

Summary (from the reference record of this pathway):
Cell walls of higher plants contain callose, which is a linear homopolysaccharide made up a 1,3-β-D-glucan with β-1,6 branches. Callose plays an important role in many processes associated with plant development and in response to environmental stimuli in the form of abiotic and biotic stresses. Callose is also a transitory component of cell plate involved in the formation of new walls during cell division. It is a structural component of plasmodesmatal canals, and is also found in developing cell walls of fibre cells and cotton seed hairs [PMID 19410266]. The source for the sugar units for callose biosynthesis is UDP-D-glucose, and the main enzyme in callose biosynthesis is callose synthase. The molecular mechanism underlying callose biosynthesis is still poorly understood. Molecular studies have revealed a set of genes in Arabidopsis genome that catalyze and degrade callose [PMID 19286936]. 12 glucan synthase like (GSL) genes appear to be involved in male gametogenesis in Arabidopsis [PMID 18315544]. Two genes, GSL1 and GSL5, are also known to play a role in pollen development and fertility [PMID 16021399]. Callose is degraded by β-1,3-glucanases [PMID 11785931]. See [PMID 19816126] for a review.
